Organism: Pseudomonas mosselii. Proteins placed by automatic annotation (unreviewed entries).

Sub-pathway: L-histidine from 5-phospho-alpha-D-ribose 1-diphosphate
Step 1 of 9: ATP phosphoribosyltransferase (EC 2.4.2.17). Genes: hisG (FEM01_07650, A0A5R8ZCZ6)
  1-(5-phospho-beta-D-ribosyl)-ATP + diphosphate = 5-phospho-alpha-D-ribose 1-diphosphate + ATP [RHEA:18473]
Step 2 of 9: phosphoribosyl-ATP diphosphatase (EC 3.6.1.31). Genes: hisE (FEM01_09915, A0A5R8Z821)
  1-(5-phospho-beta-D-ribosyl)-ATP + H2O = 1-(5-phospho-beta-D-ribosyl)-5'-AMP + diphosphate + H(+) [RHEA:22828]
Step 3 of 9: phosphoribosyl-AMP cyclohydrolase (EC 3.5.4.19); phosphoribosyl-ATP diphosphatase (EC 3.6.1.31). Genes: hisI (FEM01_09910, A0A5R8Z7U6)
  1-(5-phospho-beta-D-ribosyl)-5'-AMP + H2O = 1-(5-phospho-beta-D-ribosyl)-5-[(5-phospho-beta-D-ribosylamino)methylideneamino]imidazole-4-carboxamide [RHEA:20049]
  1-(5-phospho-beta-D-ribosyl)-ATP + H2O = 1-(5-phospho-beta-D-ribosyl)-5'-AMP + diphosphate + H(+) [RHEA:22828]
Step 4 of 9: 1-(5-phosphoribosyl)-5-[(5-phosphoribosylamino)methylideneamino]imidazole-4-carboxamide isomerase (EC 5.3.1.16). Genes: hisA (FEM01_10325, A0A5R8Z9Z8)
  1-(5-phospho-beta-D-ribosyl)-5-[(5-phospho-beta-D-ribosylamino)methylideneamino]imidazole-4-carboxamide = 5-[(5-phospho-1-deoxy-D-ribulos-1-ylimino)methylamino]-1-(5-phospho-beta-D-ribosyl)imidazole-4-carboxamide [RHEA:15469]
Step 5 of 9: imidazole glycerol-phosphate synthase (EC 4.3.2.10). Genes: hisF (FEM01_10320, A0A5R8ZAJ8)
  5-[(5-phospho-1-deoxy-D-ribulos-1-ylimino)methylamino]-1-(5-phospho-beta-D-ribosyl)imidazole-4-carboxamide + L-glutamine = D-erythro-1-(imidazol-4-yl)glycerol 3-phosphate + 5-amino-1-(5-phospho-beta-D-ribosyl)imidazole-4-carboxamide + L-glutamate + H(+) [RHEA:24793]
Step 5 of 9: imidazole glycerol-phosphate synthase (EC 4.3.2.10); glutaminase (EC 3.5.1.2). Genes: hisH (FEM01_10335, A0A5R8Z7W5)
  5-[(5-phospho-1-deoxy-D-ribulos-1-ylimino)methylamino]-1-(5-phospho-beta-D-ribosyl)imidazole-4-carboxamide + L-glutamine = D-erythro-1-(imidazol-4-yl)glycerol 3-phosphate + 5-amino-1-(5-phospho-beta-D-ribosyl)imidazole-4-carboxamide + L-glutamate + H(+) [RHEA:24793]
  L-glutamine + H2O = L-glutamate + NH4(+) [RHEA:15889]
Step 6 of 9: imidazoleglycerol-phosphate dehydratase (EC 4.2.1.19). Genes: hisB (FEM01_10340, A0A5R8Z833)
  D-erythro-1-(imidazol-4-yl)glycerol 3-phosphate = 3-(imidazol-4-yl)-2-oxopropyl phosphate + H2O [RHEA:11040]
Step 7 of 9: histidinol-phosphate transaminase (EC 2.6.1.9). Genes: hisC (FEM01_07640, A0A5R8ZC60)
  L-histidinol phosphate + 2-oxoglutarate = 3-(imidazol-4-yl)-2-oxopropyl phosphate + L-glutamate [RHEA:23744]
Step 8 of 9: histidinol-phosphatase (EC 3.1.3.15). Genes: hisN (FEM01_03425, A0A5R8ZK67)
  L-histidinol phosphate + H2O = L-histidinol + phosphate [RHEA:14465]
Step 9 of 9: histidinol dehydrogenase (EC 1.1.1.23). Genes: hisD (FEM01_07645, A0A5R8ZC46)
  L-histidinol + 2 NAD(+) + H2O = L-histidine + 2 NADH + 3 H(+) [RHEA:20641]

Not placed at a step:
Other members. Genes: hisZ (FEM01_09300, A0A5R8Z7D7)

Pathway: L-histidine biosynthesis (amino-acid biosynthesis) in Pseudomonas mosselii.
